Pentose phosphate pathway in Cereibacter azotoformans

Class: Carbohydrate degradation. Proteins placed by automatic annotation (unreviewed entries).

Sub-pathway: D-ribose 5-phosphate from D-ribulose 5-phosphate (non-oxidative stage)
Step 1 of 1: ribose-5-phosphate isomerase (EC 5.3.1.6). Genes: rpiA (C8J28_11649, A0A2T5JWY6)
  aldehydo-D-ribose 5-phosphate = D-ribulose 5-phosphate [RHEA:14657]

Sub-pathway: D-glyceraldehyde 3-phosphate and beta-D-fructose 6-phosphate from D-ribose 5-phosphate and D-xylulose 5-phosphate (non-oxidative stage)
Step 2 of 3: transaldolase (EC 2.2.1.2). Genes: tal (C8J28_10645, A0A2T5K8Z2)
  D-sedoheptulose 7-phosphate + D-glyceraldehyde 3-phosphate = D-erythrose 4-phosphate + beta-D-fructose 6-phosphate [RHEA:17053]

Sub-pathway: D-ribulose 5-phosphate from D-glucose 6-phosphate (oxidative stage)
Step 1 of 3: glucose-6-phosphate dehydrogenase (NADP(+)) (EC 1.1.1.49); glucose-6-phosphate dehydrogenase [NAD(P)(+)] (EC 1.1.1.363). Genes: zwf (C8J28_102305, A0A2T5KDN5)
  D-glucose 6-phosphate + NADP(+) = 6-phospho-D-glucono-1,5-lactone + NADPH + H(+) [RHEA:15841]
Step 2 of 3: 6-phosphogluconolactonase (EC 3.1.1.31). Genes: pgl (C8J28_102304, A0A2T5KDT3)
  6-phospho-D-glucono-1,5-lactone + H2O = 6-phospho-D-gluconate + H(+) [RHEA:12556]
